Gut microbiome atlas model msp_0118: Terpenoid backbone biosynthesis
Organism: unclassified Bacteroides (metagenomic species pangenome msp_0118)
14 reactions.
The model file names no subsystems; reactions are grouped by the subsystem or pathway that their identifiers have in BiGG, VMH, KEGG or MetaCyc, so a group may be only a fragment of its pathway.

reaction | equation | compartment | EC | gene rule | PMID
rxn01500: (R)-Mevalonate:NAD+ oxidoreductase (CoA-acetylating) | 2 NAD + CoA + Mevalonic acid <-> 2 NADH + 2 H+ + HMG-CoA | cytosol | 1.1.1.88 | - | -
rxn02322: ATP:(R)-5-phosphomevalonate phosphotransferase | ATP + 5-phosphomevalonate <-> ADP + 5-diphosphomevalonate | cytosol | 2.7.4.2 | - | -
rxn00829: ATP:(R)-5-diphosphomevalonate carboxy-lyase (dehydrating) | ATP + 5-diphosphomevalonate -> ADP + Phosphate + CO2 + Isopentenyldiphosphate | cytosol | 4.1.1.33 | - | -
rxn00830: Isopentenyl-diphosphate delta3-delta2-isomerase | Isopentenyldiphosphate <-> DMAPP | cytosol | 5.3.3.2 | - | -
rxn01213: Dimethylallyl-diphosphate:isopentenyl-diphosphate | Isopentenyldiphosphate + DMAPP -> PPi + Geranyldiphosphate | cytosol | 2.5.1.1, 2.5.1.10, 2.5.1.29 | - | -
rxn01466: Geranyl-diphosphate:isopentenyl-diphosphate geranyltrans-transferase | Isopentenyldiphosphate + Geranyldiphosphate -> PPi + Farnesyldiphosphate | cytosol | 2.5.1.1, 2.5.1.10, 2.5.1.29 | - | -
rxn01486: trans,trans-Farnesyl-diphosphate:isopentenyl-diphosphate | Isopentenyldiphosphate + Farnesyldiphosphate -> PPi + Geranylgeranyl diphosphate | cytosol | 2.5.1.29 | - | -
rxn13477: Hexaprenyl-pyrophosphate-synthase | 3 Isopentenyldiphosphate + Farnesyldiphosphate -> 3 PPi + all-trans-Hexaprenyl diphosphate | cytosol | 2.5.1.83 | - | -
rxn04308: di-trans,poly-cis-Decaprenyl-diphosphate:isopentenyl-diphosphate | 7 Isopentenyldiphosphate + trans,trans,cis-Geranylgeranyl diphosphate -> 7 PPi + Bactoprenyl diphosphate | cytosol | 2.5.1.31 | - | -
rxn03907: CTP: 2-C-Methyl-D-erythritol 4-phosphate cytidylyltransferase | CTP + 2-C-methyl-D-erythritol4-phosphate <-> PPi + 4--cytidine5-diphospho-2-C-methyl-D-erythritol | cytosol | 2.7.7.60 | - | -
rxn03910: 2-Phospho-4-(cytidine 5'-diphospho)-2-C-methyl-D-erythritol | CMP + 2-C-methyl-D-erythritol2-4-cyclodiphosphate -> 2-phospho-4--cytidine5-diphospho-2-C-methyl-D-erythritol | cytosol | 4.6.1.12 | - | -
rxn14070: (E)-4-hydroxy-3-methylbut-2-en-1-yl-diphosphate:oxidized ferredoxinoxidoreductase (hydrating) | 2-C-methyl-D-erythritol2-4-cyclodiphosphate + 2 Reducedferredoxin <-> H2O + 1-Hydroxy-2-methyl-2-butenyl 4-diphosphate + 2 Oxidizedferredoxin | cytosol | 1.17.7.1 | - | -
rxn04113: isopentenyl-diphosphate:NAD(P)+ oxidoreductase | NADPH + H+ + 1-Hydroxy-2-methyl-2-butenyl 4-diphosphate -> H2O + NADP + Isopentenyldiphosphate | cytosol | 1.17.1.2 | - | -
rxn08352: 1-hydroxy-2-methyl-2-(E)-butenyl 4-diphosphate reductase (dmpp) | NADH + H+ + 1-Hydroxy-2-methyl-2-butenyl 4-diphosphate -> H2O + NAD + DMAPP | cytosol | 1.17.1.2 | - | -